Organism: Tepidimonas aquatica. Proteins placed by automatic annotation (unreviewed entries).

Sub-pathway: UDP-N-acetyl-alpha-D-glucosamine from N-acetyl-alpha-D-glucosamine 1-phosphate
Step 1 of 1: UDP-N-acetylglucosamine diphosphorylase (EC 2.7.7.23); glucosamine-1-phosphate N-acetyltransferase (EC 2.3.1.157). Genes: glmU (Taqua_00521, A0A554WTR6)
  N-acetyl-alpha-D-glucosamine 1-phosphate + UTP + H(+) = UDP-N-acetyl-alpha-D-glucosamine + diphosphate [RHEA:13509]
  alpha-D-glucosamine 1-phosphate + acetyl-CoA = N-acetyl-alpha-D-glucosamine 1-phosphate + CoA + H(+) [RHEA:13725]

Pathway: UDP-N-acetyl-alpha-D-glucosamine biosynthesis (nucleotide-sugar biosynthesis) in Tepidimonas aquatica.
